PpGpp biosynthesis in Amycolatopsis vancoresmycina DSM 44592

Class: Purine metabolism. Proteins placed by automatic annotation (unreviewed entries).

Sub-pathway: ppGpp from GTP
Step 1 of 2: GTP diphosphokinase (EC 2.7.6.5). Genes: H480_12934 (R1HX42)
  GTP + ATP = guanosine 3'-diphosphate 5'-triphosphate + AMP [RHEA:22088]
